Clusters of the STRING functional association network
Organism: Streptomyces canus

Mixed, incl. Zn_pept, and Dipeptidyl-peptidase activity: KUN61628.1, KUN61629.1, KUN61630.1, KUN61631.1, KUN61632.1, KUN61633.1
Mixed, incl. Zn_pept, and Sulfate transmembrane transporter activity: KUN72341.1, KUN72342.1, KUN72343.1, KUN72344.1, KUN72345.1
Mixed, incl. GPN-loop GTPase, and Roadblock/LAMTOR2 domain: KUN74298.1, KUN74299.1, KUN74300.1, KUN74301.1, KUN74573.1, KUN74574.1, KUN74575.1, KUN74576.1, KUN73654.1, KUN73655.1, KUN73656.1, KUN73657.1, KUN73658.1, KUN73659.1, AQJ46_20945, KUN69020.1, KUN69021.1, KUN69030.1, KUN69031.1, KUN69032.1, KUN69033.1, KUN67249.1, KUN67250.1, KUN67251.1, KUN67252.1, KUN66406.1, KUN66407.1, KUN66408.1, KUN66409.1, KUN66119.1, KUN66098.1, KUN66099.1, KUN66101.1, KUN64600.1, KUN64601.1, KUN64738.1, KUN64602.1, KUN64603.1, KUN64604.1, KUN64605.1, KUN64606.1, KUN61669.1, KUN61670.1, KUN61671.1, KUN61672.1, KUN61673.1, KUN59215.1, KUN58801.1, KUN58802.1, KUN58964.1
Mixed, incl. GPN-loop GTPase, and Roadblock/LAMTOR2 domain: KUN74298.1, KUN74299.1, KUN74300.1, KUN74301.1, KUN74573.1, KUN74574.1, KUN74575.1, KUN74576.1, AQJ46_20945, KUN69020.1, KUN69021.1, KUN69030.1, KUN69031.1, KUN69032.1, KUN69033.1, KUN67249.1, KUN67250.1, KUN67251.1, KUN67252.1, KUN66406.1, KUN66407.1, KUN66408.1, KUN66409.1, KUN66119.1, KUN66098.1, KUN66099.1, KUN66101.1, KUN64600.1, KUN64601.1, KUN64738.1, KUN64602.1, KUN64603.1, KUN64604.1, KUN64605.1, KUN64606.1, KUN61669.1, KUN61670.1, KUN61671.1, KUN61672.1, KUN61673.1, KUN59215.1, KUN58801.1, KUN58802.1, KUN58964.1
Mixed, incl. GPN-loop GTPase, and Roadblock/LAMTOR2 domain: KUN74298.1, KUN74299.1, KUN74300.1, KUN74301.1, KUN74573.1, KUN74574.1, KUN74575.1, KUN74576.1, AQJ46_20945, KUN69020.1, KUN69021.1, KUN69030.1, KUN69031.1, KUN69032.1, KUN69033.1, KUN67249.1, KUN67250.1, KUN67251.1, KUN67252.1, KUN66119.1, KUN66098.1, KUN66099.1, KUN66101.1, KUN64600.1, KUN64601.1, KUN64738.1, KUN64602.1, KUN64603.1, KUN64604.1, KUN64605.1, KUN64606.1, KUN59215.1, KUN58801.1, KUN58802.1, KUN58964.1
Mixed, incl. GPN-loop GTPase, and Roadblock/LAMTOR2 domain: KUN74298.1, KUN74299.1, KUN74300.1, KUN74301.1, KUN74573.1, KUN74574.1, KUN74575.1, KUN74576.1, KUN67249.1, KUN67250.1, KUN67251.1, KUN67252.1, KUN66119.1, KUN66098.1, KUN66099.1, KUN66101.1, KUN64600.1, KUN64601.1, KUN64738.1, KUN64602.1, KUN64603.1, KUN64604.1, KUN64605.1, KUN64606.1, KUN58801.1, KUN58802.1, KUN58964.1
Mixed, incl. Nitrate/nitrite sensing protein, bacterial, and GPN-loop GTPase: KUN74573.1, KUN74574.1, KUN74575.1, KUN74576.1, KUN66119.1, KUN66098.1, KUN66099.1, KUN66101.1, KUN64600.1, KUN64601.1, KUN64738.1, KUN64602.1, KUN64603.1, KUN64604.1, KUN64605.1, KUN64606.1
Mixed, incl. Conserved hypothetical ATP binding protein, and GTPase regulator activity: KUN74573.1, KUN74574.1, KUN74575.1, KUN74576.1, KUN66119.1, KUN66098.1, KUN66099.1, KUN66101.1
Mixed, incl. Nitrate/nitrite sensing protein, bacterial, and Peptidase inhibitor activity: KUN64600.1, KUN64601.1, KUN64738.1, KUN64602.1, KUN64603.1, KUN64604.1, KUN64605.1, KUN64606.1
Mixed, incl. Conserved hypothetical ATP binding protein, and GTPase regulator activity: KUN67249.1, KUN67250.1, KUN67251.1, KUN67252.1, KUN58801.1, KUN58802.1, KUN58964.1
Mixed, incl. Histidine phosphotransfer kinase activity, and Protein of unknown function (DUF742): KUN61669.1, KUN61670.1, KUN61671.1, KUN61672.1, KUN61673.1
Mixed, incl. Peptidase inhibitor activity, and Nitrate and nitrite sensing: KUN73654.1, KUN73655.1, KUN73656.1, KUN73657.1, KUN73658.1
S-adenosyl-L-methionine dependent methyltransferase, SAV2177 type, and Domain of unknown function DUF5753: KUN74616.1, KUN74617.1, KUN74619.1, KUN73333.1, KUN73412.1, KUN72471.1, KUN71050.1, KUN71051.1, KUN70264.1, KUN70270.1, KUN69017.1, KUN67221.1, KUN65152.1, KUN65068.1, KUN62869.1, KUN62364.1, KUN62261.1, KUN61713.1, KUN61220.1, KUN61221.1, KUN60884.1, KUN60885.1, KUN60448.1, KUN60466.1, KUN59770.1, KUN59613.1, KUN59145.1, KUN58882.1, KUN57807.1, KUN55466.1, KUN55467.1, KUN54759.1, KUN51981.1
S-adenosyl-L-methionine dependent methyltransferase, SAV2177 type, and Domain of unknown function DUF5753: KUN74616.1, KUN74617.1, KUN74619.1, KUN73333.1, KUN72471.1, KUN71050.1, KUN71051.1, KUN70264.1, KUN70270.1, KUN67221.1, KUN62869.1, KUN62364.1, KUN61713.1, KUN61220.1, KUN61221.1, KUN60884.1, KUN60885.1, KUN60448.1, KUN60466.1, KUN59613.1, KUN59145.1, KUN58882.1, KUN57807.1, KUN55466.1, KUN55467.1, KUN54759.1
S-adenosyl-L-methionine dependent methyltransferase, SAV2177 type, and Domain of unknown function DUF5753: KUN74616.1, KUN74617.1, KUN73333.1, KUN72471.1, KUN71050.1, KUN71051.1, KUN70264.1, KUN70270.1, KUN67221.1, KUN62869.1, KUN62364.1, KUN61713.1, KUN60448.1, KUN60466.1, KUN59145.1, KUN58882.1, KUN57807.1, KUN55466.1, KUN55467.1, KUN54759.1
S-adenosyl-L-methionine dependent methyltransferase, SAV2177 type, and Domain of unknown function DUF5753: KUN72471.1, KUN71050.1, KUN71051.1, KUN70270.1, KUN62869.1, KUN62364.1, KUN61713.1, KUN60448.1, KUN58882.1, KUN57807.1, KUN55466.1, KUN55467.1, KUN54759.1
Domain of unknown function DUF397, and Regulation of secretion: KUN71050.1, KUN71051.1, KUN62869.1, KUN61713.1, KUN57807.1
Mixed, incl. Leucine carboxyl methyltransferase, and S-adenosyl methyltransferase: KUN72471.1, KUN62364.1, KUN60448.1, KUN58882.1, KUN55466.1, KUN55467.1
S-adenosyl methyltransferase, and Domain of unknown function DUF5753: KUN74616.1, KUN74617.1, KUN73333.1, KUN60466.1, KUN59145.1
S-adenosyl methyltransferase, and Domain of unknown function DUF5753: KUN74619.1, KUN61220.1, KUN61221.1, KUN60884.1, KUN60885.1, KUN59613.1
Mixed, incl. Cytochrome P450, conserved site, and Histidine phosphotransfer kinase activity: KUN57790.1, KUN57791.1, KUN57835.1, KUN57792.1, KUN57793.1, KUN57794.1
Mixed, incl. Nuclease, putative, TT1808, and Biosynthesis of siderophore group nonribosomal peptides: KUN69866.1, KUN69867.1, KUN69868.1, KUN69869.1, KUN69870.1
Mixed, incl. Cytochrome P450, conserved site, and Domain of unknown function DUF397: KUN62133.1, KUN62134.1, KUN62352.1, KUN62135.1, KUN62136.1
Response to virus, and Tetratricopeptide repeat: AQJ46_41785, KUN58811.1, KUN58812.1, KUN58814.1, KUN58815.1, KUN58816.1, KUN58817.1
Mixed, incl. Nodulation protein S (NodS), and Protein of unknown function (DUF664): KUN70015.1, KUN69837.1, KUN69838.1, KUN69839.1, KUN69840.1, KUN69841.1
Mixed, incl. Response to hypoxia, and Transglycosylase-associated protein: KUN74124.1, KUN74125.1, KUN74126.1, KUN71259.1, KUN66490.1, KUN66491.1, KUN66492.1, KUN66493.1, KUN66494.1, KUN64827.1, KUN63675.1, KUN62839.1, KUN61238.1, KUN61425.1, KUN61239.1, katE, KUN61241.1, KUN61242.1, KUN61333.1, KUN61446.1, KUN60457.1, KUN60384.1, KUN60385.1, KUN60389.1, KUN59033.1, KUN59107.1, KUN58266.1, KUN58103.1, KUN58104.1, KUN57848.1
Mixed, incl. Transglycosylase-associated protein, and mRNA surveillance pathway: KUN71259.1, KUN66490.1, KUN66491.1, KUN66492.1, KUN66493.1, KUN66494.1, KUN64827.1, KUN63675.1, KUN62839.1, KUN61238.1, KUN61425.1, KUN61239.1, katE, KUN61241.1, KUN61242.1, KUN61333.1, KUN61446.1, KUN58103.1, KUN58104.1, KUN57848.1
Mixed, incl. Transglycosylase-associated protein, and SpoOM protein: KUN71259.1, KUN66490.1, KUN66491.1, KUN66492.1, KUN66493.1, KUN66494.1, KUN64827.1, KUN63675.1, KUN62839.1, KUN61333.1, KUN61446.1
Mixed, incl. SpoOM protein, and Phosphotransferase enzyme family: KUN66490.1, KUN66491.1, KUN66492.1, KUN66493.1, KUN66494.1, KUN61333.1
Transglycosylase-associated protein, and Pfam phage integrase family: KUN71259.1, KUN64827.1, KUN63675.1, KUN62839.1, KUN61446.1
Mixed, incl. Hydrogen peroxide, and PRC-barrel domain: KUN61238.1, KUN61425.1, KUN61239.1, katE, KUN57848.1
Mixed, incl. Universal stress protein A family, and BON domain: KUN74124.1, KUN74125.1, KUN74126.1, KUN60457.1, KUN60384.1, KUN60385.1, KUN60389.1, KUN59033.1, KUN59107.1, KUN58266.1
Universal stress protein A family, and Lysylphosphatidylglycerol synthase TM region: KUN60457.1, KUN60384.1, KUN60385.1, KUN59033.1, KUN59107.1
Cytochrome P450, conserved site: KUN68869.1, KUN68975.1, KUN69004.1, KUN60808.1, KUN60867.1
Mixed, incl. MHYT domain, and NACHT nucleoside triphosphatase: KUN74096.1, KUN74097.1, KUN74710.1, KUN74711.1, KUN73157.1, KUN67253.1, KUN61533.1, KUN61534.1, KUN60825.1, KUN60827.1, KUN59644.1, KUN57521.1
Mixed, incl. MHYT domain, and NACHT nucleoside triphosphatase: KUN74710.1, KUN74711.1, KUN67253.1, KUN59644.1, KUN57521.1
Mostly uncharacterized, incl. Domain of unknown function DUF4333, and Uncharacterised protein family UPF0012, conserved site: KUN74674.1, KUN71057.1, KUN71058.1, KUN71101.1, KUN71102.1, KUN71103.1, KUN65012.1, KUN65013.1, KUN61751.1, KUN61701.1, KUN61702.1, KUN61703.1, KUN61705.1
Mixed, incl. Domain of unknown function DUF4333, and Ammonia ligase activity: KUN61751.1, KUN61701.1, KUN61702.1, KUN61703.1, KUN61705.1
Mixed, incl. Uncharacterised protein family UPF0012, conserved site, and CorA, cytoplasmic domain: KUN74674.1, KUN71057.1, KUN71058.1, KUN65012.1, KUN65013.1
Mixed, incl. Streptomyces sporulation and cell division protein, SsgA, and Bacterial Ig domain, transpeptidase-associated: KUN74177.1, KUN74226.1, KUN74377.1, KUN74641.1, KUN74642.1, KUN73693.1, KUN73694.1, KUN73695.1, KUN73987.1, KUN73781.1, KUN73782.1, KUN73783.1, KUN73996.1, KUN73784.1, KUN73971.1, KUN73464.1, KUN71291.1, KUN70863.1, KUN70051.1, KUN70201.1, KUN69938.1, KUN66552.1, KUN65717.1, tadA, KUN65719.1, KUN65720.1, KUN65721.1, KUN64848.1, KUN64897.1, KUN64920.1, KUN64932.1, KUN64726.1, KUN64727.1, KUN64502.1, KUN64503.1, KUN64504.1, KUN64671.1, KUN63909.1, KUN63910.1, KUN63911.1, KUN62827.1, KUN62216.1, KUN62217.1, KUN62218.1, KUN62219.1, KUN62220.1, KUN62221.1, KUN61532.1, AQJ46_38735, KUN59674.1, KUN59649.1, KUN59650.1, KUN59651.1, KUN57694.1
